Fatty acid beta-oxidation in Zhongshania aliphaticivorans

Class: Lipid metabolism. Proteins placed by automatic annotation (unreviewed entries).

Member: 3-hydroxyacyl-CoA dehydrogenase (EC 1.1.1.35). Genes: fadB_1 (IHBHHGIJ_00733, A0A5S9MZH9), fadB_2 (IHBHHGIJ_01328, A0A5S9NBD1), fadB_3 (IHBHHGIJ_01754, A0A5S9NHA6), fadB_4 (IHBHHGIJ_03011, A0A5S9PQK8)
  a (3S)-3-hydroxyacyl-CoA + NAD(+) = a 3-oxoacyl-CoA + NADH + H(+) [RHEA:22432]
Other members. Genes: paaF_2 (IHBHHGIJ_02425, A0A5S9NRM5), caiD_4 (IHBHHGIJ_02729, A0A5S9PKP6), IHBHHGIJ_01208 (A0A5S9Q7X5)
